Glycolysis in Bombilactobacillus bombi BI-2.5

Genome GCF_003522965.1 (Bacilli); 10 of 18 orthologous groups present.

- Pgi, Glucose-6-phosphate isomerase (COG0166; EC 5.3.1.9): DS830_RS04240 (WP_118908369.1, 446 aa)
  alpha-D-glucose 6-phosphate = beta-D-fructose 6-phosphate
- PfkA, 6-phosphofructokinase, ATP- or PPi-dependent (COG0205; EC 2.7.1.11;EC 2.7.1.90): DS830_RS03525 (WP_118908273.1, 319 aa)
  beta-D-fructose 6-phosphate + ATP = beta-D-fructose 1,6-bisphosphate + ADP + H(+); beta-D-fructose 6-phosphate + diphosphate = beta-D-fructose 1,6-bisphosphate + phosphate + H(+)
- RbsK, 6-phosphofructokinase, ribokinase family (COG0524; EC 2.7.1.11): DS830_RS06205 (WP_118908672.1, 318 aa), DS830_RS07650 (WP_118908882.1, 306 aa), DS830_RS08875 (WP_162887536.1, 341 aa)
  beta-D-fructose 6-phosphate + ATP = beta-D-fructose 1,6-bisphosphate + ADP + H(+)
- Fba, Fructose bisphosphate aldolase, class II (COG0191; EC 4.1.2.13): DS830_RS08220 (WP_118899878.1, 288 aa)
  beta-D-fructose 1,6-bisphosphate = D-glyceraldehyde 3-phosphate + dihydroxyacetone phosphate
- TpiA, Triosephosphate isomerase (COG0149; EC 5.3.1.1): DS830_RS04460 (WP_118908398.1, 251 aa)
  D-glyceraldehyde 3-phosphate = dihydroxyacetone phosphate
- GapA, Glyceraldehyde-3-phosphate dehydrogenase (COG0057; EC 1.2.1.12): DS830_RS04470 (WP_118902451.1, 338 aa)
  D-glyceraldehyde 3-phosphate + phosphate + NAD(+) = (2R)-3-phospho-glyceroyl phosphate + NADH + H(+)
- Pgk, 3-phosphoglycerate kinase (COG0126; EC 2.7.2.3): DS830_RS04465 (WP_118908399.1, 404 aa)
  (2R)-3-phosphoglycerate + ATP = (2R)-3-phospho-glyceroyl phosphate + ADP
- GpmA, Phosphoglycerate mutase, BPG-dependent (COG0588; EC 5.4.2.11): DS830_RS00075 (WP_118907849.1, 229 aa), DS830_RS00775 (WP_118899413.1, 225 aa)
  (2R)-2-phosphoglycerate = (2R)-3-phosphoglycerate
- Eno, Enolase (COG0148; EC 4.2.1.11): DS830_RS04455 (WP_118902442.1, 431 aa)
  (2R)-2-phosphoglycerate = phosphoenolpyruvate + H2O
- PykF, Pyruvate kinase (COG0469; EC 2.7.1.40): DS830_RS03520 (WP_118901923.1, 589 aa)
  pyruvate + ATP = phosphoenolpyruvate + ADP + H(+)
Not found in this genome: Glk (COG0837), Hxk (COG5026), OxdD (COG2140), Pfk2 (COG4809), Fba1 (COG3588), FbaB (COG1830), GpmI (COG0696), ApgM (COG3635)
